Regulon: Phvul.007G043200 targets
Species: Phaseolus vulgaris
Database: PlantRegMap
Method: promoter motif matches that lie in conserved elements or pass the FunTFBS conservation filter

Targets with a functional binding site (FunTFBS) (205):
Phvul.001G015100, Phvul.001G018500, Phvul.001G022000, Phvul.001G026600, Phvul.001G028500, Phvul.001G073200, Phvul.001G080200, Phvul.001G084900, Phvul.001G099000, Phvul.001G102600, Phvul.001G120100, Phvul.001G123400, Phvul.001G129300, Phvul.001G131300, Phvul.001G151600, Phvul.001G153000, Phvul.001G155900, Phvul.001G183900, Phvul.001G192000, Phvul.001G194600, Phvul.001G230500, Phvul.001G244400, Phvul.002G006800, Phvul.002G011400, Phvul.002G015100,
Phvul.002G015600, Phvul.002G017600, Phvul.002G041700, Phvul.002G083400, Phvul.002G095600, Phvul.002G115300, Phvul.002G118400, Phvul.002G127700, Phvul.002G128900, Phvul.002G134200, Phvul.002G137000, Phvul.002G159000, Phvul.002G173600, Phvul.002G202300, Phvul.002G220600, Phvul.002G224600, Phvul.002G229300, Phvul.002G239200, Phvul.002G259200, Phvul.002G259400, Phvul.002G260100, Phvul.002G304300, Phvul.002G313800, Phvul.002G314700, Phvul.002G315700,
Phvul.003G010400, Phvul.003G035600, Phvul.003G093000, Phvul.003G104100, Phvul.003G110400, Phvul.003G141100, Phvul.003G145200, Phvul.003G147400, Phvul.003G159700, Phvul.003G166400, Phvul.003G169700, Phvul.003G179300, Phvul.003G191700, Phvul.003G193100, Phvul.003G194400, Phvul.003G195000, Phvul.003G212100, Phvul.003G215500, Phvul.003G269400, Phvul.003G297100, Phvul.004G018400, Phvul.004G020300, Phvul.004G042300, Phvul.004G060000, Phvul.004G064700,
Phvul.004G068900, Phvul.004G085400, Phvul.004G091100, Phvul.004G109900, Phvul.004G126100, Phvul.004G143600, Phvul.004G158400, Phvul.004G160400, Phvul.004G161600, Phvul.004G163200, Phvul.004G163300, Phvul.004G168200, Phvul.004G173600, Phvul.004G177600, Phvul.005G008300, Phvul.005G057600, Phvul.005G057700, Phvul.005G069600, Phvul.005G111300, Phvul.005G130300, Phvul.005G142200, Phvul.005G160000, Phvul.006G023700, Phvul.006G045600, Phvul.006G047400,
Phvul.006G050800, Phvul.006G084200, Phvul.006G084300, Phvul.006G121200, Phvul.006G150700, Phvul.006G169700, Phvul.006G199500, Phvul.006G206800, Phvul.006G215500, Phvul.006G217100, Phvul.007G002200, Phvul.007G002300, Phvul.007G025300, Phvul.007G027000, Phvul.007G031800, Phvul.007G041900, Phvul.007G043200, Phvul.007G072400, Phvul.007G095300, Phvul.007G099200, Phvul.007G101400, Phvul.007G111300, Phvul.007G122300, Phvul.007G128100, Phvul.007G140200,
Phvul.007G168900, Phvul.007G172300, Phvul.007G172500, Phvul.007G190100, Phvul.007G198900, Phvul.007G217400, Phvul.007G224500, Phvul.007G225700, Phvul.007G230100, Phvul.007G251800, Phvul.007G262500, Phvul.007G279300, Phvul.008G005500, Phvul.008G015500, Phvul.008G027900, Phvul.008G041900, Phvul.008G052000, Phvul.008G088200, Phvul.008G091400, Phvul.008G098600, Phvul.008G115700, Phvul.008G119100, Phvul.008G163400, Phvul.008G190400, Phvul.008G200700,
Phvul.008G201000, Phvul.008G214600, Phvul.008G215700, Phvul.008G220400, Phvul.008G248800, Phvul.008G273500, Phvul.008G276000, Phvul.008G284800, Phvul.009G028900, Phvul.009G041000, Phvul.009G045000, Phvul.009G060200, Phvul.009G074400, Phvul.009G084900, Phvul.009G085300, Phvul.009G086900, Phvul.009G107600, Phvul.009G143800, Phvul.009G144200, Phvul.009G145100, Phvul.009G152800, Phvul.009G152900, Phvul.009G189500, Phvul.009G193900, Phvul.009G201500,
Phvul.010G030100, Phvul.010G054400, Phvul.010G062800, Phvul.010G063300, Phvul.010G072700, Phvul.010G087900, Phvul.010G095600, Phvul.010G107700, Phvul.010G117900, Phvul.010G124700, Phvul.010G130800, Phvul.010G149700, Phvul.010G156600, Phvul.011G000700, Phvul.011G006000, Phvul.011G032000, Phvul.011G062400, Phvul.011G064200, Phvul.011G065000, Phvul.011G069200, Phvul.011G086400, Phvul.011G088900, Phvul.011G096000, Phvul.011G112700, Phvul.011G127700,
Phvul.011G128200, Phvul.011G135800, Phvul.011G147300, Phvul.011G203300, Phvul.011G207900

Targets with a motif in a conserved element (230):
Phvul.001G009000, Phvul.001G009400, Phvul.001G025200, Phvul.001G053400, Phvul.001G072400, Phvul.001G075000, Phvul.001G087500, Phvul.001G092200, Phvul.001G093200, Phvul.001G101100, Phvul.001G105200, Phvul.001G119300, Phvul.001G119900, Phvul.001G135300, Phvul.001G142900, Phvul.001G147900, Phvul.001G156500, Phvul.001G158300, Phvul.001G164500, Phvul.001G178500, Phvul.001G192900, Phvul.001G204900, Phvul.001G205200, Phvul.001G224600, Phvul.001G232400,
Phvul.001G236800, Phvul.001G250200, Phvul.001G264100, Phvul.001G265300, Phvul.002G001200, Phvul.002G006900, Phvul.002G013900, Phvul.002G016300, Phvul.002G022200, Phvul.002G024300, Phvul.002G030200, Phvul.002G059000, Phvul.002G072000, Phvul.002G077400, Phvul.002G107200, Phvul.002G119200, Phvul.002G133200, Phvul.002G136600, Phvul.002G140100, Phvul.002G141200, Phvul.002G141700, Phvul.002G142000, Phvul.002G146500, Phvul.002G146900, Phvul.002G151300,
Phvul.002G172300, Phvul.002G187500, Phvul.002G194400, Phvul.002G197400, Phvul.002G203800, Phvul.002G216100, Phvul.002G226900, Phvul.002G237600, Phvul.002G238900, Phvul.002G256900, Phvul.002G261100, Phvul.002G267900, Phvul.002G276100, Phvul.003G004500, Phvul.003G067900, Phvul.003G096600, Phvul.003G119800, Phvul.003G127000, Phvul.003G132800, Phvul.003G146700, Phvul.003G158400, Phvul.003G161100, Phvul.003G162000, Phvul.003G176400, Phvul.003G197500,
Phvul.003G216100, Phvul.003G216800, Phvul.003G224700, Phvul.003G230200, Phvul.003G250700, Phvul.003G253900, Phvul.003G261100, Phvul.003G262100, Phvul.003G270000, Phvul.003G275500, Phvul.003G280900, Phvul.003G284100, Phvul.004G005000, Phvul.004G006500, Phvul.004G012200, Phvul.004G012300, Phvul.004G046600, Phvul.004G126500, Phvul.004G135500, Phvul.004G148500, Phvul.004G156300, Phvul.004G171700, Phvul.004G176000, Phvul.005G025500, Phvul.005G040000,
Phvul.005G045900, Phvul.005G050000, Phvul.005G056800, Phvul.005G060500, Phvul.005G065500, Phvul.005G074700, Phvul.005G082500, Phvul.005G086900, Phvul.005G091400, Phvul.005G097800, Phvul.005G125800, Phvul.005G127800, Phvul.005G137000, Phvul.005G139900, Phvul.005G143500, Phvul.005G144800, Phvul.005G146900, Phvul.005G169600, Phvul.006G001100, Phvul.006G062200, Phvul.006G069600, Phvul.006G086700, Phvul.006G120800, Phvul.006G132700, Phvul.006G174700,
Phvul.006G183100, Phvul.006G193200, Phvul.006G201600, Phvul.006G209300, Phvul.006G212300, Phvul.006G216100, Phvul.006G221800, Phvul.007G008200, Phvul.007G019100, Phvul.007G026700, Phvul.007G032600, Phvul.007G032700, Phvul.007G033900, Phvul.007G035100, Phvul.007G042800, Phvul.007G067500, Phvul.007G070800, Phvul.007G075400, Phvul.007G089600, Phvul.007G096300, Phvul.007G115200, Phvul.007G148800, Phvul.007G164700, Phvul.007G183400, Phvul.007G186400,
Phvul.007G193400, Phvul.007G195100, Phvul.007G199700, Phvul.007G206000, Phvul.007G215600, Phvul.007G227300, Phvul.007G246900, Phvul.007G260000, Phvul.008G018300, Phvul.008G055100, Phvul.008G061900, Phvul.008G065900, Phvul.008G079600, Phvul.008G093500, Phvul.008G107400, Phvul.008G120800, Phvul.008G130400, Phvul.008G132800, Phvul.008G180000, Phvul.008G191400, Phvul.008G192700, Phvul.008G221200, Phvul.008G230700, Phvul.008G231200, Phvul.008G232500,
Phvul.008G232700, Phvul.008G253000, Phvul.008G253200, Phvul.008G253300, Phvul.008G283100, Phvul.008G291600, Phvul.009G003800, Phvul.009G014600, Phvul.009G021500, Phvul.009G026600, Phvul.009G046100, Phvul.009G050200, Phvul.009G079700, Phvul.009G097500, Phvul.009G102200, Phvul.009G112800, Phvul.009G123000, Phvul.009G128200, Phvul.009G130100, Phvul.009G136400, Phvul.009G155200, Phvul.009G155900, Phvul.009G157100, Phvul.009G162100, Phvul.009G173300,
Phvul.009G184700, Phvul.009G186600, Phvul.009G192500, Phvul.009G200900, Phvul.009G226100, Phvul.009G249600, Phvul.009G258000, Phvul.010G011600, Phvul.010G068300, Phvul.010G099700, Phvul.010G101700, Phvul.010G105900, Phvul.010G106700, Phvul.010G117100, Phvul.010G127100, Phvul.010G158200, Phvul.010G163000, Phvul.011G021800, Phvul.011G025400, Phvul.011G091700, Phvul.011G091800, Phvul.011G098800, Phvul.011G100300, Phvul.011G116800, Phvul.011G118600,
Phvul.011G121000, Phvul.011G129700, Phvul.011G139900, Phvul.011G176800, Phvul.011G211100
